Organism: Ophiocordyceps camponoti-rufipedis. Proteins placed by automatic annotation (unreviewed entries).

Sub-pathway: (S)-3-hydroxy-3-methylglutaryl-CoA from 3-isovaleryl-CoA
Step 2 of 3: methylcrotonoyl-CoA carboxylase (EC 6.4.1.4). Genes: CDD80_2324 (A0A2C5X6T5)
  3-methylbut-2-enoyl-CoA + hydrogencarbonate + ATP = 3-methyl-(2E)-glutaconyl-CoA + ADP + phosphate + H(+) [RHEA:13589]

Pathway: L-leucine degradation (amino-acid degradation) in Ophiocordyceps camponoti-rufipedis.
